MapMan bin: Protein modification > cysteine disulfide formation > endoplasmic reticulum > protein disulfide isomerase (PDI-S)
Species: Glycine max
Database: MapMan bin assignment (PLAZA 5.0)
Identifier: 18.12.1.6
Parent bin: Protein modification > cysteine disulfide formation > endoplasmic reticulum

Genes assigned to this bin (4):
- LOC100037470 (protein disufide isomerase-like protein)
- LOC100037471 (thioredoxin-like superfamily protein)
- LOC100796355 (probable protein disulfide-isomerase A6)
- PDIS-2 (protein disulfide isomerase-like protein)
